Oxidative phosphorylation in Microbulbifer thermotolerans

Class: Energy metabolism. Proteins placed by automatic annotation (unreviewed entries).

Member: cytochrome-c oxidase (EC 7.1.1.9). Genes: A3224_00215 (A0A143HHR4), A3224_11090 (A0A143HMW7)
  4 Fe(II)-[cytochrome c] + O2 + 8 H(+)(in) = 4 Fe(III)-[cytochrome c] + 2 H2O + 4 H(+)(out) [RHEA:11436]
Other members. Genes: A3224_11075 (A0A143HR48)
